One subsystem of EMBL GEMs Alcanivorax dieselolei B5, a genome-scale metabolic model of Alcanivorax dieselolei B5: 20 reactions and 18 genes.
The model file names no subsystems; reactions are grouped by the subsystem or pathway that their identifiers have in BiGG, VMH, KEGG or MetaCyc, so a group may be only a fragment of its pathway.

1. 3-hydroxyisobutyryl-CoA hydrolase, EC 3.1.2.4
   H2O + (S)-3-Hydroxyisobutyryl-CoA => CoA + H+ + 3-Hydroxy-2-methylpropanoate  (cytosol)
   Genes: WP_014995928.1

2. 3-hydroxyisobutyrate dehydrogenase, EC 1.1.1.35
   NAD+ + 3-Hydroxy-2-methylpropanoate => H+ + NADH + (S)-Methylmalonate semialdehyde  (cytosol)
   Genes: WP_014996614.1

3. Acetolactate synthase, EC 2.2.1.6
   H+ + 2 Pyruvate => (S)-2-Acetolactate + CO2  (cytosol)
   Genes: WP_014995187.1 or (WP_014996018.1 and WP_014996019.1)

4. Ketol-acid reductoisomerase (2,3-dihydroxy-3-methylbutanoate), EC 1.1.1.86
   (R)-2,3-Dihydroxy-3-methylbutanoate + NADP+ <=> (S)-2-Acetolactate + H+ + NADPH  (cytosol)
   Genes: WP_080531519.1

5. Acyl CoA dehydrogenase  isobutyryl CoA, EC 1.3.99.2
   O2 + 2 Isobutyryl-CoA => 2 H2O + 2 2-Methylprop-2-enoyl-CoA  (cytosol)
   Genes: WP_014994370.1

6. Dihydroxy-acid dehydratase (2,3-dihydroxy-3-methylbutanoate), EC 4.2.1.9
   (R)-2,3-Dihydroxy-3-methylbutanoate => 3-Methyl-2-oxobutanoate + H2O  (cytosol)
   Genes: WP_014992874.1 or WP_014996307.1

7. 2-isopropylmalate synthase, EC 2.3.3.13
   3-Methyl-2-oxobutanoate + Acetyl-CoA + H2O => 3-Carboxy-3-hydroxy-4-methylpentanoate + CoA + H+  (cytosol)
   Genes: WP_014994878.1 or WP_014995773.1

8. 2-isopropylmalate hydratase, EC 4.2.1.33
   2-Isopropylmaleate + H2O <=> 3-Carboxy-3-hydroxy-4-methylpentanoate  (cytosol)
   Genes: WP_014995425.1 or (WP_014994978.1 and WP_014994979.1)

9. Valine dehydrogenase, EC 1.4.1.23, 1.4.1.9
   H2O + NAD+ + L-Valine <=> 3-Methyl-2-oxobutanoate + H+ + NADH + Ammonium  (cytosol)
   Genes: WP_014994182.1

10. Valine transaminase, EC 2.6.1.6
   2-Oxoglutarate + L-Valine <=> 3-Methyl-2-oxobutanoate + L-Glutamate  (cytosol)
   Genes: WP_022997182.1

11. Isoleucine transaminase, EC 2.6.1.42
   2-Oxoglutarate + L-Isoleucine <=> (S)-3-Methyl-2-oxopentanoate + L-Glutamate  (cytosol)
   Genes: WP_022997182.1

12. Leucine transaminase (irreversible), EC 2.6.1.67
   4-Methyl-2-oxopentanoate + L-Glutamate => 2-Oxoglutarate + L-Leucine  (cytosol)
   Genes: WP_022997182.1

13. L leucine dehydrogenase, EC 1.4.1.9
   H2O + L-Leucine + NAD+ <=> 4-Methyl-2-oxopentanoate + H+ + NADH + Ammonium  (cytosol)
   Genes: WP_014994182.1

14. 3-isopropylmalate dehydrogenase, EC 1.1.1.85
   3-Carboxy-2-hydroxy-4-methylpentanoate + NAD+ => 3-Carboxy-4-methyl-2-oxopentanoate + H+ + NADH  (cytosol)
   Genes: WP_014994977.1

15. 2-Oxo-4-methyl-3-carboxypentanoate decarboxylation, EC 1.1.1.85
   3-Carboxy-4-methyl-2-oxopentanoate + H+ => 4-Methyl-2-oxopentanoate + CO2  (cytosol)
   Genes: none (spontaneous)

16. 3-isopropylmalate dehydratase, EC 4.2.1.33
   3-Carboxy-2-hydroxy-4-methylpentanoate <=> 2-Isopropylmaleate + H2O  (cytosol)
   Genes: WP_014995425.1 or (WP_014994978.1 and WP_014994979.1)

17. L-threonine deaminase, EC 4.3.1.19
   L-Threonine => 2-Oxobutanoate + Ammonium  (cytosol)
   Genes: WP_014992647.1

18. 2-aceto-2-hydroxybutanoate synthase, EC 2.2.1.6
   2-Oxobutanoate + H+ + Pyruvate => (S)-2-Aceto-2-hydroxybutanoate + CO2  (cytosol)
   Genes: WP_014996018.1 and WP_014996019.1

19. Ketol-acid reductoisomerase (2-Acetolactate), EC 1.1.1.86
   (S)-2-Aceto-2-hydroxybutanoate + H+ + NADPH <=> (R)-2,3-Dihydroxy-3-methylpentanoate + NADP+  (cytosol)
   Genes: WP_080531519.1

20. Dihydroxy-acid dehydratase (2,3-dihydroxy-3-methylpentanoate), EC 4.2.1.9
   (R)-2,3-Dihydroxy-3-methylpentanoate => (S)-3-Methyl-2-oxopentanoate + H2O  (cytosol)
   Genes: WP_014992874.1 or WP_014996307.1

Subsystem: Valine, leucine, and isoleucine metabolism